A KEGG organism pathway
Organism: Venturia canescens (Eukaryotes > Animals > Insects > Hymenoptera)
Derived from the reference map by orthology, which does not show that the pathway is active here.

[Interactions and regulation (reference wiring, genes placed by orthology)]
- 122406396 [INS] indirectly activates Ras85D/Ras64B/122408141 [MRAS].
- Ras85D/Ras64B/122408141 [MRAS] indirectly activates Pdk1.
- Pdk1 activates Akt by phosphorylation.
- Akt inhibits the complex of gig + Tsc1 by phosphorylation.
- The complex of gig + Tsc1 inhibits Rheb.
- Rheb activates the complex of raptor + Tor + Lst8.
- The complex of raptor + Tor + Lst8 activates Tap42 and 122415382 [RPS6KB]/122415383 [RPS6KB].
- The complex of raptor + Tor + Lst8 inhibits Atg1 and Atg13 by phosphorylation.
- Tap42 activates mts.
- mts inhibits Atg1 by dephosphorylation.
- Atg1 activates Atg2 and Atg13 by phosphorylation.
- Atg1 binds Atg101.
- Atg13 activates Atg9.
- Atg13 binds Atg101.
- Atg2 binds Atg18a/122406713 [WDR45]/122414894 [WDR45].
- Pi3K92E activates Phosphatidylinositol-3,4,5-trisphosphate by phosphorylation.
- Phosphatidylinositol-3,4,5-trisphosphate activates Pdk1.
- Pten inhibits Phosphatidylinositol-3,4,5-trisphosphate by dephosphorylation.
- Dsor1/122408913 [MAP2K1]/122414907 [MAP2K1] activates rl by phosphorylation.
- rl activates the complex of gig + Tsc1 by phosphorylation.
- raptor binds Tor.
- Rab8/Rab39 binds GDP.
- Rab8/Rab39 binds GTP.
- sima indirectly activates BNIP3.
- BNIP3 inhibits Rheb.
- The complex of RagA-B + RagC-D activates the complex of raptor + Tor + Lst8.
- Lst8 binds Tor.
- 1-Phosphatidyl-1D-myo-inositol 3-phosphate activates Atg18a/122406713 [WDR45]/122414894 [WDR45].

[Genes]
- 122406396: LIRP-like [K04526]
- Pi3K92E (122407554): phosphatidylinositol 4,5-bisphosphate 3-kinase catalytic subunit delta isoform [K00922; EC 2.7.1.153]
- Pdk1 (122408115): 3-phosphoinositide-dependent protein kinase 1 [K06276; EC 2.7.11.1]
- Akt (122418029): RAC serine/threonine-protein kinase [K04456; EC 2.7.11.1]
- Pten (122411237): phosphatidylinositol 3,4,5-trisphosphate 3-phosphatase and dual-specificity protein phosphatase PTEN isoform X1 [K01110; EC 3.1.3.16, 3.1.3.48, 3.1.3.67]
- Ras85D (122413172): ras-like protein 1 [K07827]
- 122408141: ras-related protein M-Ras-like [K07831]
- Ras64B (122406252): ras-like protein 2 [K07830]
- 122408913: dual specificity mitogen-activated protein kinase kinase dSOR1-like [K04368; EC 2.7.12.2]
- Dsor1 (122412584): dual specificity mitogen-activated protein kinase kinase dSOR1 isoform X1 [K04368; EC 2.7.12.2]
- 122414907: dual specificity mitogen-activated protein kinase kinase dSOR1-like [K04368; EC 2.7.12.2]
- rl (122408774): mitogen-activated protein kinase 1 isoform X1 [K04371; EC 2.7.11.24]
- sima (122409921): protein similar isoform X1 [K08268]
- gig (122413400): tuberin isoform X1 [K07207]
- Tsc1 (122416939): hamartin [K07206]
- BNIP3 (122405878): BCL2/adenovirus E1B 19 kDa protein-interacting protein 3 isoform X1 [K15464]
- Rheb (122406613): GTP-binding protein Rheb homolog [K07208]
- raptor (122414100): regulatory-associated protein of mTOR isoform X1 [K07204]
- Tor (122405892): serine/threonine-protein kinase mTOR isoform X1 [K07203; EC 2.7.11.1]
- Lst8 (122408844): target of rapamycin complex subunit lst8 isoform X1 [K08266]
- 122415382: ribosomal protein S6 kinase beta-1-like [K04688; EC 2.7.11.1]
- 122415383: ribosomal protein S6 kinase beta-1-like [K04688; EC 2.7.11.1]
- Tap42 (122417075): immunoglobulin-binding protein 1 [K17606]
- mts (122411524): serine/threonine-protein phosphatase 2A catalytic subunit alpha isoform [K04382; EC 3.1.3.16]
- Atg1 (122415024): serine/threonine-protein kinase unc-51 isoform X1 [K08269; EC 2.7.11.1]
- Atg13 (122412674): autophagy-related protein 13 homolog isoform X1 [K08331]
- Atg101 (122417806): autophagy-related protein 101 [K19730]
- Atg2 (122408957): autophagy-related protein 2 homolog [K17906]
- Atg18a (122414339): WD repeat domain phosphoinositide-interacting protein 2 isoform X1 [K17908]
- 122406713: WD repeat domain phosphoinositide-interacting protein 4-like [K22991]
- 122414894: WD repeat domain phosphoinositide-interacting protein 3 isoform X1 [K22991]
- Atg9 (122410751): autophagy-related protein 9A isoform X1 [K17907]
- Rab8 (122409131): ras-related protein Rab-8A isoform X1 [K07901]
- Rab39 (122413665): ras-related protein Rab-39B [K07925]
- IKKepsilon (122410219): serine/threonine-protein kinase TBK1 isoform X1 [K05410; EC 2.7.11.10]
- Rab1 (122410200): ras-related protein Rab-1A-like [K07874]
- RagA-B (122407841): ras-related GTP-binding protein [K16185]
- RagC-D (122415710): ras-related GTP-binding protein [K16186]

[Compounds on the reference map, across all species]
GDP; GTP; Phosphatidylethanolamine; 1-Phosphatidyl-D-myo-inositol; 1-Phosphatidyl-1D-myo-inositol 3-phosphate; Phosphatidylinositol-3,4,5-trisphosphate

Name of this pathway: Autophagy - animal - Venturia canescens
KEGG pathway vcan04140
Class: Cellular Processes > Transport and catabolism

Autophagy (or macroautophagy) is a cellular catabolic pathway involving in protein degradation, organelle turnover, and non-selective breakdown of cytoplasmic components, which is evolutionarily conserved among eukaryotes and exquisitely regulated. This progress initiates with production of the autophagosome, a double-membrane intracellular structure of reticular origin that engulfs cytoplasmic contents and ultimately fuses with lysosomes for cargo degradation. Autophagy is regulated in response to extra- or intracellular stress and signals such as starvation, growth factor deprivation and ER stress. Constitutive level of autophagy plays an important role in cellular homeostasis and maintains quality control of essential cellular components.

[Related pathways]
- Protein processing in endoplasmic reticulum; Lysosome; mTOR signaling pathway
